A KEGG organism pathway
Organism: Isorropodon fossajaponicum endosymbiont (Prokaryotes > Bacteria > other Gammaproteobacteria > unclassified Gammaproteobacteria)
Derived from the reference map by orthology, which does not show that the pathway is active here.

[Genes]
- rpoB (CVFO_0125): DNA-directed RNA polymerase subunit beta [K03043; EC 2.7.7.6]
- rpoC (CVFO_0126): DNA-directed RNA polymerase subunit beta' [K03046; EC 2.7.7.6]
- rpoA (CVFO_1466): DNA-directed RNA polymerase subunit alpha [K03040; EC 2.7.7.6]
- rpoZ (CVFO_0878): DNA-directed RNA polymerase subunit omega [K03060; EC 2.7.7.6]

This pathway is RNA polymerase - Isorropodon fossajaponicum endosymbiont.
KEGG pathway ifo03020
Class: Genetic Information Processing > Transcription
